EMBL GEMs Mycobacterium kansasii ATCC 12478, a genome-scale metabolic model of Mycobacterium kansasii ATCC 12478: subsystems with one or two reactions
The model file names no subsystems; reactions are grouped by the subsystem or pathway that their identifiers have in BiGG, VMH, KEGG or MetaCyc, so a group may be only a fragment of its pathway.

Benzoate degradation
1. 3-oxoadipyl-CoA thiolase, EC 2.3.1.174
   CoA + 3-Oxoadipyl-CoA -> Acetyl-CoA + Succinyl-CoA  (cytosol)
   Genes: MKAN_RS05840 or MKAN_RS07770

Urea cycle and metabolism of amino groups
1. 4-Aminobutyraldehyde:NAD+ oxidoreductase, EC 1.2.1.3
   4-Aminobutanal + H2O + NADP+ -> 4-Aminobutanoate + 2 H+ + NADPH  (cytosol)
   Genes: exaC

Aminosugars metabolism
1. Phosphoacetylglucosamine mutase, EC 5.4.2.3
   N-Acetyl-D-glucosamine 6-phosphate <-> N-Acetyl-D-glucosamine 1-phosphate  (cytosol)
   Genes: glmM

Nucleotide Metabolism
1. Adenylate kinase (Inorganic triphosphate), EC 2.7.4.3
   AMP + Inorganic triphosphate <-> ADP + Diphosphate  (cytosol)
   Genes: MKAN_RS18965
2. CTP synthase  NH3, EC 6.3.4.2
   ATP + Ammonium + UTP -> ADP + CTP + 2 H+ + Phosphate  (cytosol)
   Genes: MKAN_RS27095

Purine synthesis
1. Adenosine kinase
   Adenosine + GTP -> AMP + GDP + H+  (cytosol)
   Genes: MKAN_RS02835
2. Adenosine kinase
   Adenosine + DGTP -> AMP + DGDP + H+  (cytosol)
   Genes: MKAN_RS02835

Transport of unknown mechanism
1. Acetamide transport, extracellular
   Acetamide [extracellular space] <-> Acetamide [cytosol]

Thiamine metabolism
1. 4 amino 5 hydroxymethyl 2 methylpyrimidine synthetase
   5-amino-1-(5-phospho-D-ribosyl)imidazole + 2 H+ -> 4-Amino-5-hydroxymethyl-2-methylpyrimidine + Glycolaldehyde + Phosphate  (cytosol)
   Genes: WP_023370252.1

IMP Biosynthesis
1. Phosphoribosylaminoimidazole carboxylase, EC 4.1.1.21
   5-amino-1-(5-phospho-D-ribosyl)imidazole + CO2 <-> 5-amino-1-(5-phospho-D-ribosyl)imidazole-4-carboxylate + H+  (cytosol)
   Genes: (purE and MKAN_RS20140) or (MKAN_RS20275 and MKAN_RS20140)

Glycerolipid metabolism
1. Alcohol dehydrogenase  glycerol  NADP, EC 1.1.1.72
   D-Glyceraldehyde + H+ + NADPH -> Glycerol + NADP+  (cytosol)
   Genes: MKAN_RS04155 or MKAN_RS24855 or WP_080674270.1
2. D-Glyceraldehyde dehydrogenase, EC 1.2.1.3
   D-Glyceraldehyde + H2O + NAD+ -> (R)-Glycerate + 2 H+ + NADH  (cytosol)
   Genes: exaC or MKAN_RS21800

Ubiquinone Biosynthesis
1. S-adenosylmethione:2-demthylmenaquinone methyltransferase (menaquinone 8)
   2-Demethylmenaquinone 8 + S-Adenosyl-L-methionine + H+ -> S-Adenosyl-L-homocysteine + Menaquinol 8  (cytosol)
   Genes: MKAN_RS17980

beta-Alanine metabolism
1. B alanine pyruvate aminotransferase, EC 2.6.1.18
   Beta-Alanine + Pyruvate <-> L-Alanine + Malonate semialdehyde  (cytosol)

Glycine, serine and threonine metabolism
1. Betaine-aldehyde dehydrogenase, EC 1.2.1.8
   Betaine aldehyde + H2O + NAD+ -> Glycine betaine + 2 H+ + NADH  (cytosol)
   Genes: MKAN_RS03080 or MKAN_RS21800
2. Glycine-cleavage complex, EC 1.4.4.2
   Glycine + H+ + Lipoylprotein -> CO2 + S Aminomethyldihydrolipoylprotein  (cytosol)
   Genes: gcvP

Alternate Carbon and Nitrogen source, Amines and Polyamines Metabolism
1. Betaine-aldehyde dehydrogenase, EC 1.2.1.8
   Betaine aldehyde + H2O + NADP+ -> Glycine betaine + 2 H+ + NADPH  (cytosol)
   Genes: MKAN_RS03080 or MKAN_RS21800
2. CHOLINE-SULFATASE-RXN, EC 3.1.6.6
   H2O + Choline sulfate -> Choline + H+ + Sulfate  (cytosol)
   Genes: MKAN_RS19985

Starch and sucrose metabolism
1. Beta-glucosidase, EC 3.2.1.74
   H2O + Cellobiose -> 2 D-Glucose  (cytosol)
   Genes: MKAN_RS15585
2. Alpha glucosidase, EC 3.2.1.20
   H2O + Maltose -> 2 D-Glucose  (cytosol)
   Genes: MKAN_RS05285

Butanoate metabolism
1. R R  butanediol dehydrogenase, EC 1.1.1.4
   NAD+ + R R 2 3 Butanediol <-> H+ + NADH + R Acetoin  (cytosol)
   Genes: MKAN_RS18905 or MKAN_RS07610
2. HCO3 equilibration reaction, EC 4.2.1.1
   CO2 + H2O <-> H+ + Bicarbonate  (cytosol)
   Genes: MKAN_RS06240 or MKAN_RS11710 or MKAN_RS20180 (can also be spontaneous)

Cellulose Metabolism
1. Celluase
   2 H2O + Cellulose (n=6 repeating units) -> 3 Cellobiose  (cytosol)

Methanogenesis
1. CODH2r
   H2O + 2 Ferredoxin (oxidized) 2[4Fe-4S] + Carbon monoxide -> CO2 + 2 H+ + 2 Ferredoxin (reduced) 2[4Fe-4S]  (cytosol)
   Genes: MKAN_RS16755 and MKAN_RS16760 and MKAN_RS16765

Pyrimidine metabolism
1. DCTP deaminase, EC 3.5.4.13
   CTP + H+ + H2O -> Ammonium + UTP  (cytosol)
   Genes: dcd

Purine metabolism
1. Deoxyguanosine kinase, EC 2.7.1.113, 2.7.1.145, 2.7.1.74
   ATP + Deoxyguanosine -> ADP + DGMP + H+  (cytosol)
2. Nucleoside diphosphate kinase  ATPIDP, EC 2.7.4.6
   ATP + IDP -> ADP + ITP  (cytosol)
   Genes: ndk

Folate biosynthesis
1. Dihydroneopterin aldolase
   Dihydroneopterin -> Glycolaldehyde + 2 Amino 4 hydroxy 6 hydroxymethyl 7 8 dihydropteridine  (cytosol)

UTP/CTP de novo Synthesis
1. DHORD3, EC 1.3.3.1
   (S)-Dihydroorotate + Menaquinone 6 <-> Orotate + Menaquinol 6  (cytosol)
   Genes: MKAN_RS02335

Respiratory chain
1. FRDO, EC 1.18.1.2
   NADP+ + Reduced ferredoxin <-> H+ + NADPH + Oxidized ferredoxin  (cytosol)
   Genes: MKAN_RS05180 and MKAN_RS05185

One carbon pool by folate
1. Glycine cleavage complex, EC 2.1.2.10
   5,6,7,8-Tetrahydrofolate + S Aminomethyldihydrolipoylprotein -> 5,10-Methylenetetrahydrofolate + Ammonium + Dihydrolipolprotein  (cytosol)
   Genes: gcvT

Glucan Metabolism
1. Glucan hydrolysis by beta-1,4- and beta-1,3 glucosidase
   3 H2O + Beta-1,3/1,4-glucan (Barley, n=4, Glc beta1->3,4 Glc) -> 4 D-Glucose  (cytosol)
   Genes: MKAN_RS15585
2. Glucan hydrolysis by beta-1,4- and beta-1,3 glucosidase
   5 H2O + Beta-1,3/1,4-glucan (Barley, n=6, Glc beta1->3,4 Glc) -> 6 D-Glucose  (cytosol)
   Genes: MKAN_RS15585

Glyoxylate Metabolism
1. Glycerate kinase, EC 2.7.1.31
   ATP + (R)-Glycerate -> 3-Phospho-D-glycerate + ADP + H+  (cytosol)
   Genes: WP_023364918.1 or MKAN_RS10935

Glycine, serine, alanine, and threonine metabolism
1. HSDx, EC 1.1.1.3
   L-Homoserine + NAD+ <-> L-Aspartate 4-semialdehyde + H+ + NADH  (cytosol)
   Genes: MKAN_RS06140

Citrate cycle (TCA cycle)
1. Isocitrate dehydrogenase (NAD), EC 1.1.1.41
   Isocitrate + NAD+ <-> 2-Oxoglutarate + CO2 + NADH  (cytosol)
   Genes: MKAN_RS11580

Channel-type facilitator
1. Potassium transport out via proton antiport
   Potassium [cytosol] + H+ [extracellular space] -> H+ [cytosol] + Potassium [extracellular space]
   Genes: MKAN_RS20490
2. Nitrite transport, extracellular
   Nitrite [cytosol] -> Nitrite [extracellular space]
   Genes: MKAN_RS16060 or MKAN_RS16085 or (MKAN_RS04430 and WP_023370767.1)

Laminarine Metabolism
1. Laminaribiase
   H2O + Laminaribiose -> 2 D-Glucose  (cytosol)
   Genes: MKAN_RS15585

Fructose and mannose metabolism
1. Mannose 1 phosphate guanylyltransferase, EC 2.7.7.13
   GTP + H+ + D-Mannose 1-phosphate -> GDP-D-mannose + Diphosphate  (cytosol)
   Genes: manB

Photosynthesis
1. Mehler reaction, EC 1.6.3.2
   H+ + NADPH + 0.5 O2 -> H2O + NADP+  (cytosol)
   Genes: MKAN_RS22435

Inositol phosphate metabolism
1. Myo Inositol 1 phosphate synthase, EC 5.5.1.4
   D-Glucose 6-phosphate -> 1D-myo-Inositol 1-phosphate  (cytosol)
   Genes: MKAN_RS02945 or MKAN_RS14425 or MKAN_RS27155

1 2 Propanediol Catabolism
1. Methylmalonate-semialdehyde dehydrogenase (propanol), EC 1.2.1.87
   CoA + NAD+ + Propanal <-> H+ + NADH + Propanoyl-CoA  (cytosol)
   Genes: MKAN_RS19025

Inositol Metabolism
1. Methylmalonate-semialdehyde dehydrogenase (malonic semialdehyde), EC 1.2.1.27
   CoA + Malonate semialdehyde + NAD+ -> Acetyl-CoA + CO2 + NADH  (cytosol)
   Genes: MKAN_RS19025

Mannitol Metabolism
1. Mannitol dehydrogenase (fructose), EC 1.1.1.67
   NAD+ + D-Mannitol -> D-Fructose + H+ + NADH  (cytosol)
   Genes: WP_036445690.1
2. Mannitol dehydrogenase, EC 1.1.1.255
   NAD+ + D-Mannitol <-> H+ + D-Mannose + NADH  (cytosol)
   Genes: WP_036445690.1

Sugar Metabolism
1. MOTS
   Maltoheptaose -> Maltooligosyltrehalose  (cytosol)
   Genes: treY
2. MOTH
   H2O + Maltooligosyltrehalose -> Maltopentaose + Trehalose  (cytosol)
   Genes: treZ

NAD Metabolism
1. Nicotinate-mononucleotide adenylyltransferase, EC 6.3.5.1
   ATP + Deamino-NAD+ + L-Glutamine + H2O -> AMP + L-Glutamate + H+ + NAD+ + Diphosphate  (cytosol)
   Genes: MKAN_RS05090
2. Nicotinamide ribonucleotide phosphohydrolase, EC 3.1.3.5
   H2O + NMN -> Phosphate + N Ribosylnicotinamide C11H15N2O5  (cytosol)

Nicotinate and nicotinamide metabolism
1. NAPRTase, EC 2.4.2.11
   H+ + Nicotinate + 5-Phospho-alpha-D-ribose 1-diphosphate -> Nicotinate D-ribonucleotide + Diphosphate  (cytosol)
   Genes: MKAN_RS18185

Other
1. Ammomnium proton dissociation
   H+ + Ammonia <-> Ammonium  (cytosol)
   Genes: none (spontaneous)

Biomass and maintenance functions
1. Nucleoside-triphosphatase (ATP), EC 3.6.4.9
   ATP + H2O -> ADP + H+ + Phosphate  (cytosol)
   Genes: dnaK or MKAN_RS17205 or rsgA
2. ATP maintenance requirement, EC 3.6.1.15, 3.6.1.3, 3.6.1.5
   ATP + H2O -> ADP + H+ + Phosphate  (cytosol)
   Genes: none (spontaneous)

Nitrite metabolism
1. NTRARz
   Nitrate + Reduced thioredoxin -> H2O + Nitrite + Oxidized thioredoxin  (cytosol)
   Genes: MKAN_RS00650

Photorespiration/Glyoxylate Degredation
1. Oxalate decarboxylase, EC 4.1.1.2
   H+ + Oxalate -> CO2 + Formate  (cytosol)
   Genes: MKAN_RS06300

Gluconeogenesis
1. Pyruvate dehydrogenase (lipoamide), EC 1.2.4.1
   H+ + Pyruvate + Lipoamide -> CO2 + S-Acetyldihydrolipoamide  (cytosol)
   Genes: lpdA or (MKAN_RS05365 and pdhA)
2. Pyruvate dehydrogenase (dihydrolipoamide) reversible, EC 2.3.1.12
   CoA + S-Acetyldihydrolipoamide <-> Acetyl-CoA + Dihydrolipoamide  (cytosol)
   Genes: MKAN_RS05360

Phenylalanine metabolism
1. L-Phenylalanine carboxy-lyase, EC 4.1.1.53
   H+ + L-Phenylalanine -> CO2 + Phenethylamine  (cytosol)
   Genes: MKAN_RS25330
2. Phenethylamine oxidase, EC 1.4.3.6
   H2O + O2 + Phenethylamine -> Hydrogen peroxide + Ammonium + Phenylacetaldehyde  (cytosol)

Respiration
1. Polyphosphate kinase
   ATP + Diphosphate -> ADP + Inorganic triphosphate  (cytosol)
   Genes: ppk2 or WP_036391284.1
2. Polyphosphate kinase
   ATP + Phosphate -> ADP + Diphosphate  (cytosol)
   Genes: ppk2

CoA Biosynthesis
1. 4'-Phosphopantothenate:L-cysteine ligase, EC 6.3.2.5
   D-4'-Phosphopantothenate + ATP + L-Cysteine -> N-((R)-4-Phosphopantothenoyl)-L-cysteine + AMP + H+ + Diphosphate  (cytosol)
   Genes: coaBC

Vitamin B6 metabolism
1. Pyridoxine oxidase, EC 1.4.3.5
   O2 + Pyridoxine -> Hydrogen peroxide + Pyridoxal  (cytosol)
   Genes: pdxH or WP_042313159.1

Pyridoxine Metabolism
1. Pyridoxal oxidase, EC 1.4.3.5
   2 Hydrogen peroxide + Pyridoxamine -> 2 H2O + Ammonium + 0.5 O2 + Pyridoxal  (cytosol)
   Genes: pdxH

Amino acids and related molecules
1. 5 deoxyribos 5 ylhomocysteinase, EC 4.4.1.21
   H2O + S-Ribosyl-L-homocysteine -> L-Homocysteine + D-Ribose  (cytosol)

Nucleotides
1. Sulfate adenylyltransferase, EC 2.7.7.4
   ATP + H+ + Sulfate -> Adenosine 5'-phosphosulfate + Diphosphate  (cytosol)
   Genes: cysC and WP_023366295.1

Cofactor Metabolism
1. SHCHCS
   Isochorismate + Succinic semialdehyde -> 2-Succinyl-6-hydroxy-2,4-cyclohexadiene-1-carboxylate + Pyruvate  (cytosol)
   Genes: menD
2. SHCHF2
   Fe2+ + Sirohydrochlorin 2 -> 2 H+ + Siroheme  (cytosol)
   Genes: cobA

Sulfur Cysteine and methionine metabolism
1. Ferredoxin-sulfite reductase, EC 1.8.7.1
   8 H+ + Sulfite + 6 Reduced ferredoxin -> 3 H2O + Hydrogen sulfide + 6 Oxidized ferredoxin  (cytosol)

Cofactor and Prosthetic Group Metabolism
1. Hydrogen peroxide reductase (thioredoxin), EC 1.11.1.16
   Hydrogen peroxide + Reduced thioredoxin -> 2 H2O + Oxidized thioredoxin  (cytosol)
   Genes: (trxA and bcp) or (trxA and bcp)

UREA CYCLE
1. Urease, EC 3.5.1.5
   2 H+ + H2O + Urea -> CO2 + 2 Ammonium  (cytosol)
   Genes: MKAN_RS00460 and MKAN_RS00465 and MKAN_RS00470

Nucleotides and nucleic acids
1. Uricase, EC 1.7.3.3
   2 H2O + O2 + Urate -> Allantoin + CO2 + Hydrogen peroxide  (cytosol)

Aromatic Compounds Degradation, Toluene Pathway
1. Toluene monooxygenase  pWW0, EC 1.14.13, 1.14.13.
   H+ + NADH + O2 + Toluene -> H2O + NAD+ + Benzyl alcohol  (cytosol)
   Genes: MKAN_RS16690 and MKAN_RS20305

Xylan Metabolism
1. Exo-xylosidase
   2 H2O + Xylotriose <-> 3 D-Xylose  (cytosol)
   Genes: MKAN_RS15585
2. Exo-xylosidase
   H2O + Xylobiose <-> 2 D-Xylose  (cytosol)
   Genes: MKAN_RS15585